Organism: Mus musculus (translated from human by orthology)

Regulation collected from pathway and interaction resources:
- Nts (Neurotensin/neuromedin N) acts on [this gene product] [CellChatDB, CellPhoneDB, CellTalkDB, Cellinker, EMBRACE, Fantom5, HINT, HPRD, Ramilowski2015, connectomeDB2020, iTALK; PMID 16087676, 9756851, 34038712, 14985763, 19122660, 21261755, 24128306, 24985322, 161]
- Grn acts on [this gene product] [CellChatDB, CellTalkDB, Cellinker, ICELLNET, IntAct, connectomeDB2020; PMID 29555433, 23706646, 22361451, 24163244, 23236149, 24070898]
- Lrpap1 (Alpha-2-macroglobulin receptor-associated protein) acts on [this gene product] [BioGRID, CellPhoneDB, CellTalkDB, Cellinker, DIP, EMBRACE, Fantom5, HINT, HPRD, ICELLNET, IntAct, Lit-BM-17, Ramilowski2015, connectomeDB2020, iTALK; PMID 9013611, 9927419, 19122660, 10085125, 18687776, 20584990]
- Bdnf (Neurotrophic factor BDNF precursor form) acts on [this gene product] [CellChatDB, CellPhoneDB, CellTalkDB, Cellinker, DIP, EMBRACE, Fantom5, HINT, HPRD, HuRI, Ramilowski2015, STRING, Wang, connectomeDB2020, iTALK; PMID 15987945, 19122660, 20159974]
- Ngf (Beta-nerve growth factor) acts on [this gene product] [CellPhoneDB, CellTalkDB, DIP, EMBRACE, Fantom5, HINT, HPMR, HPRD, IntAct, Lit-BM-17, Ramilowski2015, STRING, Wang, connectomeDB2020, iTALK; PMID 14985763, 19122660, 20159974]
- Pak2 (Serine/threonine-protein kinase PAK 2) inhibits [this gene product] [PhosphoSite, SIGNOR; PMID 25805502, 31767632]
- Csnk2b (Casein kinase II subunit beta) activates [this gene product] [PhosphoSite, SIGNOR, iPTMnet; PMID 25805502]
- Pak1 inhibits [this gene product] [SIGNOR; PMID 31767632]
- Pak3 (Serine/threonine-protein kinase PAK 3) inhibits [this gene product] [SIGNOR; PMID 31767632]
- Pcsk9 (Proprotein convertase subtilisin/kexin type 9) acts on [this gene product] [CellTalkDB; PMID 24506872]
- Psap (Prosaposin) acts on [this gene product] [CellTalkDB, EMBRACE, Fantom5, STRING, iTALK; PMID 32196115]
- Signalling regulators without a cited paper, each inhibits [this gene product]: Adam17, Aph1a, Aph1b, Aph1c, Ncstn, Psen1, Psenen [Wang]
- Ar (Androgen receptor) regulates transcription of [this gene product] [HTRIdb; PMID 20610535]
- Atf3 (Cyclic AMP-dependent transcription factor ATF-3) represses transcription of [this gene product] [ExTRI, NTNU.Curated; PMID 22466652]
- Phosphorylation at Ser791 by Pak1 [SIGNOR; PMID 31767632]; Pak3 [SIGNOR; PMID 31767632]; Pak2 [PhosphoSite, SIGNOR; PMID 31767632]
- Phosphorylation at Ser819 by Csnk2b [PhosphoSite]
- Binding partners, no direction known: Cdk2 [HINT, SPIKE; PMID 17353931, 26496610, 17145710]; Gga1 [DOMINO, HINT, HPRD, IntAct, Lit-BM-17, SPIKE; PMID 11390366, 11821067, 11859376, 20015111, 20676133]; Gga2 [DOMINO, HINT, HPRD, IntAct, Lit-BM-17, SPIKE; PMID 11331584, 11390366, 11821067]; Ngfr [BioGRID, HPRD, KEGG, Wang; PMID 21261755, 14985763]; [this gene product] [DIP, IntAct; PMID 19122660, 24128306, 25401472]

Target: Sort1
Identifier: Q6PHU5
Protein name: Sortilin